EMBL GEMs Thermobispora bispora DSM 43833: Murein Biosynthesis
Organism: Thermobispora bispora DSM 43833
10 reactions and 5 genes.
The model file names no subsystems; reactions are grouped by the subsystem or pathway that their identifiers have in BiGG, VMH, KEGG or MetaCyc, so a group may be only a fragment of its pathway.

1. Murein D,D-carboxypeptidase (murein5p3p) (periplasm) (MDDCP5pp), EC 3.4.16.4
   H2O + Two linked disacharide pentapeptide and tripeptide murein units (uncrosslinked, middle of chain) -> D-Alanine + Two linked disacharide tetrapeptide and tripeptide murein units (uncrosslinked, middle of chain)  (periplasm)
   Genes: WP_013131872.1 or WP_013133673.1

2. Murein polymerizing transglycosylase (MPTG)
   2 Undecaprenyl-diphospho-N-acetylmuramoyl-(N-acetylglucosamine)-L-ala-D-glu-meso-2,6-diaminopimeloyl-D-ala-D-ala [cytosol] -> 2 H+ [cytosol] + 2 Undecaprenyl diphosphate [cytosol] + Two linked disacharide pentapeptide murein units (uncrosslinked, middle of chain) [periplasm]
   Genes: WP_013131652.1 or WP_013133333.1

3. Murein crosslinking transpeptidase 1A:(A2pm->D-ala) (periplasm) (MCTP1App)
   Two linked disacharide pentapeptide murein units (uncrosslinked, middle of chain) -> D-Alanine + Two disacharide linked murein units, pentapeptide crosslinked tetrapeptide (A2pm->D-ala) (middle of chain)  (periplasm)
   Genes: WP_013132701.1

4. Murein D,D-carboxypeptidase (murein5px4p) (periplasm) (MDDCP1pp), EC 3.4.16.4
   H2O + Two disacharide linked murein units, pentapeptide crosslinked tetrapeptide (A2pm->D-ala) (middle of chain) -> D-Alanine + Two disacharide linked murein units, tetrapeptide corsslinked tetrapeptide (A2pm->D-ala) (middle of chain)  (periplasm)
   Genes: WP_013131872.1 or WP_013133673.1

5. Murein crosslinking transpeptidase 1B:(A2pm->A2pm) (periplasm) (MCTP1Bpp)
   Two linked disacharide pentapeptide murein units (uncrosslinked, middle of chain) -> D-Alanyl-D-alanine + Two disacharide linked murein units, pentapeptide corsslinked tripeptide (A2pm->A2pm) (middle of chain)  (periplasm)
   Genes: WP_013132701.1

6. Murein D,D-carboxypeptidase (murein5p5p) (periplasm) (MDDCP3pp), EC 3.4.16.4
   H2O + Two linked disacharide pentapeptide murein units (uncrosslinked, middle of chain) -> D-Alanine + Two linked disacharide pentapeptide and tetrapeptide murein units (uncrosslinked, middle of chain)  (periplasm)
   Genes: WP_013131872.1 or WP_013133673.1

7. Murein D,D-carboxypeptidase (murein5p4p) (periplasm) (MDDCP4pp), EC 3.4.16.4
   H2O + Two linked disacharide pentapeptide and tetrapeptide murein units (uncrosslinked, middle of chain) -> D-Alanine + Two linked disacharide tetrapeptide murein units (uncrosslinked, middle of chain)  (periplasm)
   Genes: WP_013131872.1 or WP_013133673.1

8. Murein polymerizing transglycosylase 2 (three linked units) (MPTG2)
   Undecaprenyl-diphospho-N-acetylmuramoyl-(N-acetylglucosamine)-L-ala-D-glu-meso-2,6-diaminopimeloyl-D-ala-D-ala [cytosol] + Two linked disacharide pentapeptide murein units (uncrosslinked, middle of chain) [periplasm] -> H+ [cytosol] + Undecaprenyl diphosphate [cytosol] + Three linked disacharide pentapeptide murein units (uncrosslinked, middle of chain) [periplasm]

9. Murein crosslinking transpeptidase 1A:(A2pm->D-ala) (periplasm) (MCTP2App)
   Three linked disacharide pentapeptide murein units (uncrosslinked, middle of chain) -> 2 D-Alanine + Three disacharide linked murein units (pentapeptide crosslinked tetrapeptide (A2pm->D-ala) tetrapeptide corsslinked tetrapeptide (A2pm->D-ala)) (middle of chain)  (periplasm)
   Genes: WP_013132701.1

10. Murein D,D-carboxypeptidase (murein5px4px4p) (periplasm) (MDDCP2pp), EC 3.4.16.4
   H2O + Three disacharide linked murein units (pentapeptide crosslinked tetrapeptide (A2pm->D-ala) tetrapeptide corsslinked tetrapeptide (A2pm->D-ala)) (middle of chain) -> D-Alanine + Three disacharide linked murein units (tetrapeptide crosslinked tetrapeptide (A2pm->D-ala) & tetrapeptide corsslinked tetrapeptide (A2pm->D-ala)) (middle of chain)  (periplasm)
   Genes: WP_013131872.1 or WP_013133673.1

Genes: WP_013132701.1, WP_013131872.1, WP_013133673.1, WP_013131652.1, WP_013133333.1